Organism: Desulfosalsimonas propionicica. Proteins placed by automatic annotation (unreviewed entries).

Member. Genes: HNR65_000476 (A0A7W0C6M4)
  C-terminal L-cysteinyl-[HypE protein] + carbamoyl phosphate + ATP + H2O = C-terminal S-carboxamide-L-cysteinyl-[HypE protein] + AMP + phosphate + diphosphate + H(+) [RHEA:55636]

Pathway: [NiFe] hydrogenase maturation (protein modification) in Desulfosalsimonas propionicica.
